EMBL GEMs Listeria fleischmannii subsp coloradonensis TTU M1 001: Glycine and Serine Metabolism
Organism: Listeria fleischmannii subsp coloradonensis TTU M1 001
7 reactions and 7 genes.
The model file names no subsystems; reactions are grouped by the subsystem or pathway that their identifiers have in BiGG, VMH, KEGG or MetaCyc, so a group may be only a fragment of its pathway.

- ATP + (R)-Glycerate -> D-Glycerate 2-phosphate + ADP + H+ in the cytosol. Glycerate kinase (EC 2.7.1.31), encoded by WP_007546137.1.
- 3-Phospho-D-glycerate + Nicotinamide adenine dinucleotide -> 3-Phosphohydroxypyruvate + H+ + Nicotinamide adenine dinucleotide - reduced in the cytosol. Phosphoglycerate dehydrogenase (EC 1.1.1.95), encoded by WP_007548022.1.
- 3-Phosphohydroxypyruvate + L-Glutamate -> 2-Oxoglutarate + O-Phospho-L-serine in the cytosol. Phosphoserine transaminase (EC 2.6.1.52), no gene assigned.
- H2O + O-Phospho-L-serine -> Phosphate + L-Serine in the cytosol. Phosphoserine phosphatase (L-serine) (EC 3.1.3.3), encoded by WP_007546831.1.
- L-Serine + 5,6,7,8-Tetrahydrofolate <-> Glycine + H2O + 5,10-Methylenetetrahydrofolate in the cytosol. Glycine hydroxymethyltransferase, reversible (EC 2.1.2.1), encoded by WP_007543069.1.
- Acetyl-CoA + Glycine <-> L-2-Amino-3-oxobutanoate + Coenzyme A in the cytosol. Glycine C-acetyltransferase (EC 2.3.1.37), encoded by WP_007544953.1.
- L-Serine -> Ammonium + Pyruvate in the cytosol. L-serine deaminase (EC 4.3.1.19), encoded by WP_007546188.1 and WP_007546196.1.